Organism: Riemerella anatipestifer ATCC 11845 = DSM 15868. Proteins placed by automatic annotation (unreviewed entries).

Member: glycine hydroxymethyltransferase (EC 2.1.2.1). Genes: glyA (RA0C_1000, E4TA30)
  (6R)-5,10-methylene-5,6,7,8-tetrahydrofolate + glycine + H2O = (6S)-5,6,7,8-tetrahydrofolate + L-serine [RHEA:15481]
Member: methylenetetrahydrofolate reductase (NADH) (EC 1.5.1.54); methylenetetrahydrofolate reductase [NAD(P)H] (EC 1.5.1.20). Genes: RA0C_2080 (E4TDS8)
  (6S)-5-methyl-5,6,7,8-tetrahydrofolate + NAD(+) = (6R)-5,10-methylene-5,6,7,8-tetrahydrofolate + NADH + H(+) [RHEA:19821]
Member: formate--tetrahydrofolate ligase (EC 6.3.4.3). Genes: fhs (RA0C_0423, E4T8X5)
  (6S)-5,6,7,8-tetrahydrofolate + formate + ATP = (6R)-10-formyltetrahydrofolate + ADP + phosphate [RHEA:20221]
Member: methenyltetrahydrofolate cyclohydrolase (EC 3.5.4.9); methylenetetrahydrofolate dehydrogenase (NADP(+)) (EC 1.5.1.5). Genes: folD (RA0C_1002, E4TA32)
  (6R)-5,10-methenyltetrahydrofolate + H2O = (6R)-10-formyltetrahydrofolate + H(+) [RHEA:23700]
  (6R)-5,10-methylene-5,6,7,8-tetrahydrofolate + NADP(+) = (6R)-5,10-methenyltetrahydrofolate + NADPH [RHEA:22812]

Pathway: tetrahydrofolate interconversion (one-carbon metabolism) in Riemerella anatipestifer ATCC 11845 = DSM 15868.
